CDP-diacylglycerol biosynthesis II

Organism: Zea mays M37W
Source: MaizeGDB_E2P2_M37W E2P2 pathway table (computationally predicted pathway/genome database)

Reactions in order:
1. glycerone phosphate + NAD(P)H + H+ => sn-glycerol 3-phosphate + NAD(P)+ (EC 1.1.1.94; GLYC3PDEHYDROGBIOSYN-RXN)
   no enzyme is linked to this step in the database
2. an acyl-[acyl-carrier protein] + sn-glycerol 3-phosphate => a 2-lysophosphatidate + a soluble [acyl-carrier protein] (EC 2.3.1.15; RXN-10462)
   enzyme: glycerol-3-phosphate 1-O-acyltransferase, encoded by Zm00032ab005700, Zm00032ab025540, Zm00032ab050410, Zm00032ab058540, Zm00032ab065880, Zm00032ab119020, Zm00032ab131000, Zm00032ab140890, Zm00032ab151470, Zm00032ab163770, Zm00032ab178470, Zm00032ab232400, Zm00032ab302280, Zm00032ab338250, Zm00032ab363600, Zm00032ab367260, Zm00032ab375100, Zm00032ab413210
3. a 2-lysophosphatidate + an acyl-[acyl-carrier protein] => a phosphatidate + a soluble [acyl-carrier protein] (EC 2.3.1.51; 1-ACYLGLYCEROL-3-P-ACYLTRANSFER-RXN)
   enzyme: 1-acylglycerol-3-phosphate O-acyltransferase, encoded by Zm00032ab106310, Zm00032ab118290, Zm00032ab155320, Zm00032ab171020, Zm00032ab228330, Zm00032ab304720
4. CTP + a phosphatidate + H+ => a CDP-diacylglycerol + diphosphate (EC 2.7.7.41; CDPDIGLYSYN-RXN)
   enzyme: phosphatidate cytidylyltransferase, encoded by Zm00032ab101250, Zm00032ab156720, Zm00032ab208580, Zm00032ab216060, Zm00032ab238520, Zm00032ab386590

Genes (30): Zm00032ab005700, Zm00032ab025540, Zm00032ab050410, Zm00032ab058540, Zm00032ab065880, Zm00032ab119020, Zm00032ab131000, Zm00032ab140890, Zm00032ab151470, Zm00032ab163770, Zm00032ab178470, Zm00032ab232400, Zm00032ab302280, Zm00032ab338250, Zm00032ab363600, Zm00032ab367260, Zm00032ab375100, Zm00032ab413210, Zm00032ab106310, Zm00032ab118290, Zm00032ab155320, Zm00032ab171020, Zm00032ab228330, Zm00032ab304720, Zm00032ab101250, Zm00032ab156720, Zm00032ab208580, Zm00032ab216060, Zm00032ab238520, Zm00032ab386590

Identifier: PWY0-1319
Pathway class: CDP-diacylglycerol Biosynthesis
Part of: phosphatidylglycerol biosynthesis I (plastidic)
Linked pathways: glycerone phosphate -> glycolysis I (from glucose 6-phosphate); a CDP-diacylglycerol -> cardiolipin biosynthesis I -> phosphatidylserine and phosphatidylethanolamine biosynthesis I
Evidence in the reference record: experimental

Summary (from the reference record of this pathway):
This pathway occurs in the plastid. It supplies CDP-diacylglycerol for phosphatidylglycerol biosynthesis. Plastid envelop and thylakoid membranes are predominated by glycolipids. Phosphatidylglycerol is the the only phospholipid found in chloroplast thylakoids, and is critical for the structural and functional integrity of the thylakoid membranes. Note that this pathway is different from CDP-diacylglycerol biosynthesis I. For the two acyl transfer reactions, the acyl donors are acyl-ACP, not acyl-CoA. In this pathway, phosphatidylglycerol is assembled de novo from the newly synthesized fatty acids (acyl-ACPs) within the plastid. It is also referred as the prokaryotic pathway. In Arabidopsis, this pathway accounts for about 85% of phosphatidylglycerol in the plastid.
